AMP biosynthesis via salvage pathway in Pseudodesulfovibrio hydrargyri

Class: Purine metabolism. Proteins placed by automatic annotation (unreviewed entries).

Sub-pathway: AMP from ADP
Step 1 of 1: adenylate kinase (EC 2.7.4.3). Genes: adk (BerOc1_03749, A0A1J5N6R5)
  AMP + ATP = 2 ADP [RHEA:12973]

Sub-pathway: AMP from adenine
Step 1 of 1: adenine phosphoribosyltransferase (EC 2.4.2.7). Genes: apt (BerOc1_00034, A0A1J5N0E9)
  AMP + diphosphate = 5-phospho-alpha-D-ribose 1-diphosphate + adenine [RHEA:16609]
